MapMan bin: Redox homeostasis > ascorbate-based redox regulation > ascorbate metabolism > ascorbate transporter
Species: Petunia axillaris
Database: MapMan bin assignment (PLAZA 5.0)
Identifier: 10.5.6.3
Parent bin: Redox homeostasis > ascorbate-based redox regulation > ascorbate metabolism

Genes assigned to this bin (1):
- Peaxi162Scf00020g00726
